ecModel_batch_curated (Yeast-Species-GEMs, ec_Kluyveromyces_lactis_GEM): RNA degradation
Organism: Kluyveromyces lactis
4 reactions and 2 genes.

reaction | equation | compartment | EC | gene rule | PMID
r_0886No1: phosphofructokinase (No1) | ATP + D-fructose 6-phosphate + 7.7809e-07 prot_Q03216 => ADP + D-fructose 1,6-bisphosphate + H+ | cytoplasm | - | PFK1 | -
r_0887No1: phosphofructokinase (s7p) (No1) | ATP + sedoheptulose 7-phosphate + 7.7809e-07 prot_Q03216 => ADP + H+ + sedoheptulose 1,7-bisphosphate | cytoplasm | - | PFK1 | -
r_0366No1: enolase (No1) | 2-phospho-D-glyceric acid + 1.2077e-06 prot_Q70CP7 => H2O + phosphoenolpyruvate | cytoplasm | - | ERR2 | -
r_0366_REVNo1: enolase (reversible) (No1) | H2O + phosphoenolpyruvate + 8.1531e-06 prot_Q70CP7 => 2-phospho-D-glyceric acid | cytoplasm | - | ERR2 | -